Organism: Anaerococcus obesiensis. Proteins placed by automatic annotation (unreviewed entries).

Sub-pathway: L-glutamate 5-semialdehyde from L-glutamate
Step 1 of 2: glutamate 5-kinase (EC 2.7.2.11). Genes: proB (I6H46_01345, A0A7T7UUA4)
  L-glutamate + ATP = L-glutamyl 5-phosphate + ADP [RHEA:14877]
Step 2 of 2: glutamate-5-semialdehyde dehydrogenase (EC 1.2.1.41). Genes: proA (I6H46_01340, A0A7T7UU97)
  L-glutamate 5-semialdehyde + phosphate + NADP(+) = L-glutamyl 5-phosphate + NADPH + H(+) [RHEA:19541]

Sub-pathway: L-proline from L-glutamate 5-semialdehyde
Step 1 of 1: pyrroline-5-carboxylate reductase (EC 1.5.1.2). Genes: proC (I6H46_01335, A0A7T7UUE9)
  L-proline + NADP(+) = (S)-1-pyrroline-5-carboxylate + NADPH + 2 H(+) [RHEA:14109]
  L-proline + NAD(+) = (S)-1-pyrroline-5-carboxylate + NADH + 2 H(+) [RHEA:14105]

Pathway: L-proline biosynthesis (amino-acid biosynthesis) in Anaerococcus obesiensis.
